684066.8 (emmamglass/ProbioticsAndWomensHealth): Phenylalanine, tyrosine and tryptophan biosynthesis
Organism: Streptococcus lactarius
17 reactions and 21 genes.
The model file names no subsystems; reactions are grouped by the subsystem or pathway that their identifiers have in BiGG, VMH, KEGG or MetaCyc, so a group may be only a fragment of its pathway.
Identifiers like pkr:AYO71_20925 are KEGG genes, often of other species, which seem to stand in for this genome's matching genes.

1. L-Arogenate hydro-lyase (decarboxylating) (rxn19253_c), EC 4.2.1.51, 4.2.1.91
   Pretyrosine + H+ → L-Phenylalanine + H2O + CO2  (cytosol)
   Genes: pkr:AYO71_20925 or ccup:BKK81_22535 or fva:FV113G1_16900 or mpri:MP3633_1170 or svc:STVA_04140 or scp:HMPREF0833_10334 or eic:NT01EI_3690

2. ATP:shikimate 3-phosphotransferase (rxn38710_c), EC 2.7.1.71
   Shikimate + ATP ⇌ 3-phosphoshikimate + ADP + H+  (cytosol)
   Genes: sig:N596_03530

3. 3-Phosphoshikimate 1-Carboxyvinyltransferase (rxn33166_c), EC 2.5.1.19
   Phosphoenolpyruvate + 3-phosphoshikimate → Phosphate + 5-O--1-Carboxyvinyl-3-phosphoshikimate  (cytosol)
   Genes: scf:Spaf_0870

4. Chorismate Synthase (rxn32460_c), EC 4.2.3.5
   5-O--1-Carboxyvinyl-3-phosphoshikimate → Chorismate + Phosphate  (cytosol)
   Genes: scf:Spaf_0862

5. Chorismate Mutase (rxn33299_c), EC 5.4.99.5
   Chorismate → Prephenate  (cytosol)
   Genes: scp:HMPREF0833_10392

6. Prephenate Dehydratase (rxn33346_c), EC 4.2.1.51, 4.2.1.91
   Prephenate + H+ → Phenylpyruvate + H2O + CO2  (cytosol)
   Genes: pkr:AYO71_20925 or ccup:BKK81_22535 or fva:FV113G1_16900 or mpri:MP3633_1170 or svc:STVA_04140 or scp:HMPREF0833_10334 or eic:NT01EI_3690

7. L-arogenate:2-oxoglutarate aminotransferase (rxn37694_c), EC 2.6.1.57, 2.6.1.78
   Oxaloacetate + Pretyrosine ⇌ L-Aspartate + Prephenate  (cytosol)
   Genes: mdv:C5Q96_00430

8. Prephenate Dehydrogenase (rxn33078_c), EC 1.3.1.12
   NAD + Prephenate → NADH + CO2 + p-hydroxyphenylpyruvate  (cytosol)
   Genes: scf:Spaf_0863

9. ANS (rxn38043_c), EC 4.1.3.27
   L-Glutamine + Chorismate → Pyruvate + L-Glutamate + H+ + Anthranilate  (cytosol)
   Genes: bba:Bd0234

10. ANPRT (rxn38274_c), EC 2.4.2.18
   Anthranilate + PRPP → N-5-phosphoribosyl-anthranilate + PPi + H+  (cytosol)
   Genes: daa:AKL17_1428

11. Chorismate Pyruvate-Lyase (Amino-Accepting; Anthranilate-Forming) (rxn32242_c), EC 4.1.3.27
   NH3 + Chorismate → H2O + Pyruvate + H+ + Anthranilate  (cytosol)
   Genes: bba:Bd0234

12. Dahpsyn-Rxn.N (rxn38069_c), EC 2.5.1.54, 4.1.2.15
   D-Erythrose4-phosphate + H2O + Phosphoenolpyruvate → Phosphate + DAHP  (cytosol)
   Genes: scf:Spaf_1668

13. 3-Dehydroquinate-Synthase-Rxn.D (rxn32559_c), EC 4.2.3.4
   DAHP → 5-Dehydroquinate + Phosphate  (cytosol)
   Genes: scp:HMPREF0833_10328

14. 3-DEHYDROQUINATE-DEHYDRATASE-RXN (rxn30580_c), EC 4.2.1.10
   5-Dehydroquinate ⇌ 3-Dehydroshikimate + H2O  (cytosol)
   Genes: puv:PUV_21100 or scf:Spaf_0859

15. Shikimate 5-Dehydrogenase (rxn27110_c), EC 1.1.1.25, 1.1.1.282
   NADP + Shikimate ⇌ NADPH + H+ + 3-Dehydroshikimate  (cytosol)
   Genes: puv:PUV_21100 or scf:Spaf_0860

16. (1S,2R)-1-C-(Indol-3-Yl)Glycerol 3-Phosphate D-Glyceraldehyde-3-Phosphate-Lyase (rxn33281_c), EC 4.1.2.8, 4.2.1.20
   Indoleglycerol phosphate ⇌ indol + Glyceraldehyde3-phosphate  (cytosol)
   Genes: scp:HMPREF0833_10050

17. L-Serine hydro-lyase (adding indoleglycerol-phosphate) (rxn30979_c), EC 4.2.1.122, 4.2.1.20
   L-Serine + indol → L-Tryptophan + H2O  (cytosol)
   Genes: scp:HMPREF0833_10050